UDP-N-acetyl-alpha-D-glucosamine biosynthesis in Scytalidium lignicola

Class: Nucleotide-sugar biosynthesis. Proteins placed by automatic annotation (unreviewed entries).

Sub-pathway: N-acetyl-alpha-D-glucosamine 1-phosphate from alpha-D-glucosamine 6-phosphate (route I)
Step 1 of 2: glucosamine-phosphate N-acetyltransferase (EC 2.3.1.4). Genes: B7463_g3561 (A0A3E2HHB3)
  D-glucosamine 6-phosphate + acetyl-CoA = N-acetyl-D-glucosamine 6-phosphate + CoA + H(+) [RHEA:10292]
Step 2 of 2: phosphoacetylglucosamine mutase (EC 5.4.2.3). Genes: B7463_g8902 (A0A3E2H2G0)
  N-acetyl-alpha-D-glucosamine 1-phosphate = N-acetyl-D-glucosamine 6-phosphate [RHEA:23804]

Sub-pathway: alpha-D-glucosamine 6-phosphate from D-fructose 6-phosphate
Step 1 of 1: glutamine--fructose-6-phosphate transaminase (isomerizing) (EC 2.6.1.16). Genes: B7463_g11842 (A0A3E2GTJ3)
  D-fructose 6-phosphate + L-glutamine = D-glucosamine 6-phosphate + L-glutamate [RHEA:13237]

Not placed at a step:
Other members. Genes: B7463_g4403 (A0A3E2HET4)
